UDP-β-L-rhamnose biosynthesis

Organism: Oryza meridionalis
Source: OmeridionalisCyc enzyme list, placed on PMN pathways by enzyme name (computationally predicted pathway/genome database)

Steps:
1. UDP-α-D-glucose => H2O + UDP-4-dehydro-6-deoxy-α-D-glucose (EC 4.2.1.76; UDP-GLUCOSE-46-DEHYDRATASE-RXN)
   enzyme: UDP-glucose 4,6-dehydratase, encoded by OMERI03G11720
2. UDP-4-dehydro-6-deoxy-α-D-glucose <=> UDP-4-dehydro-β-L-rhamnose (EC 5.1.3; RXN-18332)
   enzyme: UDP-4-dehydro-6-deoxy-alpha-D-glucose 3,5-epimerase, encoded by OMERI03G11720, OMERI02G27030
3. UDP-4-dehydro-β-L-rhamnose + NADPH + H+ => UDP-β-L-rhamnose + NADP+ (EC 1.1.1; RXN-10740)
   enzyme: UDP-4-keto-rhamnose-4-keto-reductase, encoded by OMERI03G11720, OMERI02G27030

Genes (2): OMERI03G11720, OMERI02G27030

Identifier: PWY-3261
Synonyms: UDP-L-rhamnose biosynthesis
Pathway class: UDP-sugar Biosynthesis
Part of: UDP-sugars interconversion
Evidence in the reference record: computational

Summary (from the reference record of this pathway):
General Information: L-Rhamnose is a component of the plant cell wall pectic polysaccharides rhamnogalacturonan I and rhamnogalacturonan II and is also present in diverse secondary metabolites incliding anthocyanins, flavonoids and triterpenoids. Rhamnosyl transferases have been shown to utilize UDP-β-L-rhamnose as the donor substrate [PMID 1939145, 15020741], although in mung bean (Vigna radiata), both dTDP-β-L-Rhamnose and UDP-β-L-rhamnose were reported to act as sugar donors for the rhamnosylation of flavonoids [PMID 13864832]. In general UDP-D-glucose is used in plants rather than dTDP-D-glucose as a precursor in the de novo synthesis of L-rhamnose. Pathway Characteristics: Although the biosynthesis of UDP-L-rhamnose from UDP-D-glucose in Arabidopsis is thought to occur in one step through trifunctional enzymes (see reaction UDP-α-D-glucose + NADPH + H+ = UDP-L-rhamnose + NADP+ + H2O) [PMID 11554483], a second route has been postulated which presumes two enzymatic steps: first the conversion of UDP-D-glucose into UDP-4-keto-6-deoxy-L-mannose via an unidentified UDP-D-glucose-4,6-dehydratase followed by a final conversion to UDP-L-rhamnose via NRS/ER, an enzyme which has been shown to be able to catalyse in vitro the conversion of UDP-4-keto-6-deoxy-L-mannose into UDP-L-rhamnose [PMID 15020741]. To date RHM1 (a paralog of MUM4 which has been postulated to have the trifunctional activity mention hereabove) has been shown to possess a dehydratase domain that can catalyze the conversion of UDP-D-glucose into the reaction intermediate UDP-4-dehydro-6-deoxy-D-glucose; the enzyme could not however be fully expressed in E. coli [PMID 16766693].
